A KEGG organism pathway
Organism: Aliivibrio salmonicida (Prokaryotes > Bacteria > other Gammaproteobacteria > Aliivibrio)
The steps and any description are KEGG's general ones. This genome's genes are matched to them by orthology.

[Reactions]
* L-Glutamate => 4-Aminobutanoate. L-Glutamate <=> 4-Aminobutanoate + CO2 (R00261, EC 4.1.1.15). Catalysed by glutamate decarboxylase: gadB (VSAL_I1197).
* Succinate <=> Fumarate. Quinone + Succinate <=> Hydroquinone + Fumarate (R02164, EC 1.3.5.1). Catalysed by succinate dehydrogenase flavoprotein subunit: sdhA (VSAL_I0844); succinate dehydrogenase iron-sulfur subunit: sdhB (VSAL_I0845); succinate dehydrogenase cytochrome b subunit: sdhC (VSAL_I0842); succinate dehydrogenase membrane anchor subunit: sdhD (VSAL_I0843); succinate dehydrogenase flavoprotein subunit: VSAL_I2788; succinate dehydrogenase iron-sulfur subunit: frdB (VSAL_I2789); succinate dehydrogenase subunit C: frdC (VSAL_I2790); succinate dehydrogenase subunit D: frdD (VSAL_I2791).
* Pyruvate => Acetyl-CoA. Acetyl-CoA + Formate <=> CoA + Pyruvate (R00212, EC 2.3.1.54). Catalysed by formate C-acetyltransferase: pflB (VSAL_I1955).
* Pyruvate => (S)-2-Acetolactate. (S)-2-Acetolactate + CO2 <=> 2 Pyruvate (R00226, EC 2.2.1.6). Catalysed by acetolactate synthase I/II/III large subunit: ilvI (VSAL_I2706); acetolactate synthase I/III small subunit: ilvH (VSAL_I2705); acetolactate synthase II small subunit: ilvM (VSAL_I0054).
* Butanal => Butanoyl-CoA. Butanal + CoA + NAD+ <=> Butanoyl-CoA + NADH + H+ (R01172, EC 1.2.1.10). Catalysed by acetaldehyde dehydrogenase / alcohol dehydrogenase: adhE (VSAL_I1855).
* Crotonoyl-CoA => Butanoyl-CoA. Butanoyl-CoA + NAD+ <=> Crotonoyl-CoA + NADH + H+ (R01171, EC 1.3.1.44). Catalysed by enoyl-[acyl-carrier protein] reductase / trans-2-enoyl-CoA reductase (NAD+): VSAL_I2028.
* Crotonoyl-CoA <=> (S)-3-Hydroxybutanoyl-CoA. (S)-3-Hydroxybutanoyl-CoA <=> Crotonoyl-CoA + H2O (R03026, EC 4.2.1.17). Catalysed by 3-hydroxyacyl-CoA dehydrogenase / enoyl-CoA hydratase / 3-hydroxybutyryl-CoA epimerase: fadJ (VSAL_I2267); 3-hydroxyacyl-CoA dehydrogenase / enoyl-CoA hydratase / 3-hydroxybutyryl-CoA epimerase / enoyl-CoA isomerase: fadB (VSAL_I2974).
* (S)-3-Hydroxybutanoyl-CoA <=> Acetoacetyl-CoA. (S)-3-Hydroxybutanoyl-CoA + NAD+ <=> Acetoacetyl-CoA + NADH + H+ (R01975, EC 1.1.1.35). Catalysed by 3-hydroxyacyl-CoA dehydrogenase / enoyl-CoA hydratase / 3-hydroxybutyryl-CoA epimerase: fadJ; 3-hydroxyacyl-CoA dehydrogenase / enoyl-CoA hydratase / 3-hydroxybutyryl-CoA epimerase / enoyl-CoA isomerase: fadB.
* (S)-3-Hydroxybutanoyl-CoA <=> (R)-3-Hydroxybutanoyl-CoA (R03276, EC 5.1.2.3). Catalysed by 3-hydroxyacyl-CoA dehydrogenase / enoyl-CoA hydratase / 3-hydroxybutyryl-CoA epimerase: fadJ; 3-hydroxyacyl-CoA dehydrogenase / enoyl-CoA hydratase / 3-hydroxybutyryl-CoA epimerase / enoyl-CoA isomerase: fadB.
* Glutaconyl-1-CoA => Crotonoyl-CoA. Glutaconyl-1-CoA <=> Crotonoyl-CoA + CO2 (R03028, EC 1.3.8.6, 7.2.4.5). Catalysed by carboxybiotin decarboxylase: VSAL_I0640.

The pathway described above: Butanoate metabolism - Aliivibrio salmonicida
KEGG pathway vsa00650
Class: Metabolism > Carbohydrate metabolism
